Organism: Desulfobotulus alkaliphilus. Proteins placed by automatic annotation (unreviewed entries).

Member: dTDP-4-dehydrorhamnose 3,5-epimerase (EC 5.1.3.13). Genes: LZ24_02394 (A0A562RKH4)
  dTDP-4-dehydro-6-deoxy-alpha-D-glucose = dTDP-4-dehydro-beta-L-rhamnose [RHEA:16969]
Member: dTDP-4-dehydrorhamnose reductase (EC 1.1.1.133). Genes: LZ24_02393 (A0A562RIJ4)
  dTDP-beta-L-rhamnose + NADP(+) = dTDP-4-dehydro-beta-L-rhamnose + NADPH + H(+) [RHEA:21796]

Pathway: dTDP-L-rhamnose biosynthesis (carbohydrate biosynthesis) in Desulfobotulus alkaliphilus.
